Fatty acid activation (endoplasmic reticular) in Seriola lalandi dorsalis
Subsystem of 1841481 (GEMsforTrophicLevels), a genome-scale metabolic model of Seriola lalandi dorsalis. It holds 55 reactions and 14 genes.

- AMP + lauroyl-CoA + PPi <=> ATP + CoA + lauric acid in the endoplasmic reticulum. Long-Chain-Fatty-Acid Coenzyme A Ligase (EC 6.2.1.3), encoded by LOC111653979 or ENSSLDG00000001564 or LOC111651836 or ENSSLDG00000003461 or acsl1a or acsbg2 or acsl5 or acsl3b or LOC111667608 or acsl4a or acsbg1.
- AMP + PPi + tridecanoyl-CoA <=> ATP + CoA + tridecylic acid in the endoplasmic reticulum. Long-Chain-Fatty-Acid Coenzyme A Ligase (EC 6.2.1.3), encoded by LOC111653979 or ENSSLDG00000001564 or LOC111651836 or ENSSLDG00000003461 or acsl1a or acsbg2 or acsl5 or acsl3b or LOC111667608 or acsl4a or acsbg1.
- AMP + myristoyl-CoA + PPi <=> ATP + CoA + myristic acid in the endoplasmic reticulum. Long-Chain-Fatty-Acid Coenzyme A Ligase (EC 6.2.1.3), encoded by LOC111653979 or ENSSLDG00000001564 or LOC111651836 or ENSSLDG00000003461 or acsl1a or acsbg2 or acsl5 or acsl3b or LOC111667608 or acsl4a or acsbg1.
- 5-tetradecenoyl-CoA + AMP + PPi <=> ATP + CoA + physeteric acid in the endoplasmic reticulum. Long-Chain-Fatty-Acid Coenzyme A Ligase (EC 6.2.1.3), encoded by LOC111653979 or ENSSLDG00000001564 or LOC111651836 or ENSSLDG00000003461 or acsl1a or acsbg2 or acsl5 or acsl3b or LOC111667608 or acsl4a or acsbg1.
- (9E)-tetradecenoic acid + ATP + CoA <=> (9E)-tetradecenoyl-CoA + AMP + PPi in the endoplasmic reticulum. Long-Chain-Fatty-Acid Coenzyme A Ligase (EC 6.2.1.3), encoded by LOC111653979 or ENSSLDG00000001564 or LOC111651836 or ENSSLDG00000003461 or acsl1a or acsbg2 or acsl5 or acsl3b or LOC111667608 or acsl4a or acsbg1.
- (7Z)-tetradecenoic acid + ATP + CoA <=> (7Z)-tetradecenoyl-CoA + AMP + PPi in the endoplasmic reticulum. Long-Chain-Fatty-Acid Coenzyme A Ligase (EC 6.2.1.3), encoded by LOC111653979 or ENSSLDG00000001564 or LOC111651836 or ENSSLDG00000003461 or acsl1a or acsbg2 or acsl5 or acsl3b or LOC111667608 or acsl4a or acsbg1.
- AMP + pentadecanoyl-CoA + PPi <=> ATP + CoA + pentadecylic acid in the endoplasmic reticulum. Long-Chain-Fatty-Acid Coenzyme A Ligase (EC 6.2.1.3), encoded by LOC111653979 or ENSSLDG00000001564 or LOC111651836 or ENSSLDG00000003461 or acsl1a or acsbg2 or acsl5 or acsl3b or LOC111667608 or acsl4a or acsbg1.
- AMP + palmitoyl-CoA + PPi <=> ATP + CoA + palmitate in the endoplasmic reticulum. HMR_2949 (EC 6.2.1.3), encoded by LOC111653979 or ENSSLDG00000001564 or LOC111651836 or ENSSLDG00000003461 or acsl1a or acsbg2 or acsl5 or acsl3b or LOC111667608 or acsl4a or acsbg1. PMID 8584017, 10548543, 17379924, 17681178.
- 7-hexadecenoyl-CoA + AMP + PPi <=> 7-palmitoleic acid + ATP + CoA in the endoplasmic reticulum. Long-Chain-Fatty-Acid Coenzyme A Ligase (EC 6.2.1.3), encoded by LOC111653979 or ENSSLDG00000001564 or LOC111651836 or ENSSLDG00000003461 or acsl1a or acsbg2 or acsl5 or acsl3b or LOC111667608 or acsl4a or acsbg1.
- AMP + palmitoleoyl-CoA + PPi <=> ATP + CoA + palmitolate in the endoplasmic reticulum. HMR_2952 (EC 6.2.1.3), encoded by LOC111653979 or ENSSLDG00000001564 or LOC111651836 or ENSSLDG00000003461 or acsl1a or acsbg2 or acsl5 or acsl3b or LOC111667608 or acsl4a or acsbg1. PMID 8584017, 9784915, 10479480.
- AMP + heptadecanoyl-CoA + PPi <=> ATP + CoA + margaric acid in the endoplasmic reticulum. Long-Chain-Fatty-Acid Coenzyme A Ligase (EC 6.2.1.3), encoded by LOC111653979 or ENSSLDG00000001564 or LOC111651836 or ENSSLDG00000003461 or acsl1a or acsbg2 or acsl5 or acsl3b or LOC111667608 or acsl4a or acsbg1.
- (10Z)-heptadecenoic acid + ATP + CoA <=> (10Z)-heptadecenoyl-CoA + AMP + PPi in the endoplasmic reticulum. Long-Chain-Fatty-Acid Coenzyme A Ligase (EC 6.2.1.3), encoded by LOC111653979 or ENSSLDG00000001564 or LOC111651836 or ENSSLDG00000003461 or acsl1a or acsbg2 or acsl5 or acsl3b or LOC111667608 or acsl4a or acsbg1.
- 9-heptadecenoyl-CoA + AMP + PPi <=> 9-heptadecylenic acid + ATP + CoA in the endoplasmic reticulum. Long-Chain-Fatty-Acid Coenzyme A Ligase (EC 6.2.1.3), encoded by LOC111653979 or ENSSLDG00000001564 or LOC111651836 or ENSSLDG00000003461 or acsl1a or acsbg2 or acsl5 or acsl3b or LOC111667608 or acsl4a or acsbg1.
- AMP + PPi + stearoyl-CoA <=> ATP + CoA + stearate in the endoplasmic reticulum. Long-Chain-Fatty-Acid Coenzyme A Ligase (EC 6.2.1.3), encoded by LOC111653979 or ENSSLDG00000001564 or LOC111651836 or ENSSLDG00000003461 or acsl1a or acsbg2 or acsl5 or LOC111668437 or LOC111668423 or acsl3b or acot20 or LOC111667608 or acsl4a or acsbg1. PMID 8584017.
- ATP + CoA + oleate => AMP + oleoyl-CoA + PPi in the endoplasmic reticulum. HMR_2959 (EC 6.2.1.3), encoded by LOC111653979 or ENSSLDG00000001564 or LOC111651836 or ENSSLDG00000003461 or acsl1a or acsbg2 or acsl5 or acsl3b or LOC111667608 or acsl4a or acsbg1. PMID 8584017.
- (9E)-octadecenoyl-CoA + AMP + PPi <=> ATP + CoA + elaidate in the endoplasmic reticulum. Long-Chain-Fatty-Acid Coenzyme A Ligase (EC 6.2.1.3), encoded by LOC111653979 or ENSSLDG00000001564 or LOC111651836 or ENSSLDG00000003461 or acsl1a or acsbg2 or acsl5 or acsl3b or LOC111667608 or acsl4a or acsbg1.
- (13Z)-octadecenoic acid + ATP + CoA <=> (13Z)-octadecenoyl-CoA + AMP + PPi in the endoplasmic reticulum. Long-Chain-Fatty-Acid Coenzyme A Ligase (EC 6.2.1.3), encoded by LOC111653979 or ENSSLDG00000001564 or LOC111651836 or ENSSLDG00000003461 or acsl1a or acsbg2 or acsl5 or acsl3b or LOC111667608 or acsl4a or acsbg1.
- AMP + cis-vaccenoyl-CoA + PPi <=> ATP + cis-vaccenic acid + CoA in the endoplasmic reticulum. Long-Chain-Fatty-Acid Coenzyme A Ligase (EC 6.2.1.3), encoded by LOC111653979 or ENSSLDG00000001564 or LOC111651836 or ENSSLDG00000003461 or acsl1a or acsbg2 or acsl5 or acsl3b or LOC111667608 or acsl4a or acsbg1.
- (6Z,9Z)-octadecadienoic acid + ATP + CoA <=> (6Z,9Z)-octadecadienoyl-CoA + AMP + PPi in the endoplasmic reticulum. Long-Chain-Fatty-Acid Coenzyme A Ligase (EC 6.2.1.3), encoded by LOC111653979 or ENSSLDG00000001564 or LOC111651836 or ENSSLDG00000003461 or acsl1a or acsbg2 or acsl5 or acsl3b or LOC111667608 or acsl4a or acsbg1.
- AMP + nonadecanoyl-CoA + PPi <=> ATP + CoA + nonadecylic acid in the endoplasmic reticulum. Long-Chain-Fatty-Acid Coenzyme A Ligase (EC 6.2.1.3), encoded by LOC111653979 or ENSSLDG00000001564 or LOC111651836 or ENSSLDG00000003461 or acsl1a or acsbg2 or acsl5 or acsl3b or LOC111667608 or acsl4a or acsbg1.
- AMP + eicosanoyl-CoA + PPi <=> ATP + CoA + eicosanoate in the endoplasmic reticulum. Long-Chain-Fatty-Acid Coenzyme A Ligase (EC 6.2.1.3), encoded by LOC111653979 or ENSSLDG00000001564 or LOC111651836 or ENSSLDG00000003461 or acsl1a or acsbg2 or acsl5 or acsl3b or LOC111667608 or acsl4a or acsbg1.
- (11Z)-eicosenoyl-CoA + AMP + PPi <=> ATP + cis-gondoic acid + CoA in the endoplasmic reticulum. Long-Chain-Fatty-Acid Coenzyme A Ligase (EC 6.2.1.3), encoded by LOC111653979 or ENSSLDG00000001564 or LOC111651836 or ENSSLDG00000003461 or acsl1a or acsbg2 or acsl5 or acsl3b or LOC111667608 or acsl4a or acsbg1.
- (13Z)-eicosenoic acid + ATP + CoA <=> (13Z)-eicosenoyl-CoA + AMP + PPi in the endoplasmic reticulum. Long-Chain-Fatty-Acid Coenzyme A Ligase (EC 6.2.1.3), encoded by LOC111653979 or ENSSLDG00000001564 or LOC111651836 or ENSSLDG00000003461 or acsl1a or acsbg2 or acsl5 or acsl3b or LOC111667608 or acsl4a or acsbg1.
- 9-eicosenoic acid + ATP + CoA <=> 9-eicosenoyl-CoA + AMP + PPi in the endoplasmic reticulum. Long-Chain-Fatty-Acid Coenzyme A Ligase (EC 6.2.1.3), encoded by LOC111653979 or ENSSLDG00000001564 or LOC111651836 or ENSSLDG00000003461 or acsl1a or acsbg2 or acsl5 or acsl3b or LOC111667608 or acsl4a or acsbg1.
- (8Z,11Z)-eicosadienoyl-CoA + AMP + PPi <=> 8,11-eicosadienoic acid + ATP + CoA in the endoplasmic reticulum. Long-Chain-Fatty-Acid Coenzyme A Ligase (EC 6.2.1.3), encoded by LOC111653979 or ENSSLDG00000001564 or LOC111651836 or ENSSLDG00000003461 or acsl1a or acsbg2 or acsl5 or acsl3b or LOC111667608 or acsl4a or acsbg1.
- (5Z,8Z,11Z)-eicosatrienoyl-CoA + AMP + PPi <=> ATP + CoA + mead acid in the endoplasmic reticulum. Long-Chain-Fatty-Acid Coenzyme A Ligase (EC 6.2.1.3), encoded by LOC111653979 or ENSSLDG00000001564 or LOC111651836 or ENSSLDG00000003461 or acsl1a or acsbg2 or acsl5 or acsl3b or LOC111667608 or acsl4a or acsbg1.
- AMP + heneicosanoyl-CoA + PPi <=> ATP + CoA + henicosanoic acid in the endoplasmic reticulum. Long-Chain-Fatty-Acid Coenzyme A Ligase (EC 6.2.1.3), encoded by LOC111653979 or ENSSLDG00000001564 or LOC111651836 or ENSSLDG00000003461 or acsl1a or acsbg2 or acsl5 or acsl3b or LOC111667608 or acsl4a or acsbg1.
- AMP + docosanoyl-CoA + PPi <=> ATP + behenic acid + CoA in the endoplasmic reticulum. Long-Chain-Fatty-Acid Coenzyme A Ligase (EC 6.2.1.3), encoded by LOC111653979 or ENSSLDG00000001564 or LOC111651836 or ENSSLDG00000003461 or acsl1a or acsbg2 or acsl5 or acsl3b or LOC111667608 or acsl4a or acsbg1.
- (13Z)-docosenoyl-CoA + AMP + PPi <=> ATP + cis-erucic acid + CoA in the endoplasmic reticulum. Long-Chain-Fatty-Acid Coenzyme A Ligase (EC 6.2.1.3), encoded by LOC111653979 or ENSSLDG00000001564 or LOC111651836 or ENSSLDG00000003461 or acsl1a or acsbg2 or acsl5 or acsl3b or LOC111667608 or acsl4a or acsbg1.
- (11Z)-docosenoyl-CoA + AMP + PPi <=> ATP + cis-cetoleic acid + CoA in the endoplasmic reticulum. Long-Chain-Fatty-Acid Coenzyme A Ligase (EC 6.2.1.3), encoded by LOC111653979 or ENSSLDG00000001564 or LOC111651836 or ENSSLDG00000003461 or acsl1a or acsbg2 or acsl5 or acsl3b or LOC111667608 or acsl4a or acsbg1.
- AMP + PPi + tricosanoyl-CoA <=> ATP + CoA + tricosanoic acid in the endoplasmic reticulum. Long-Chain-Fatty-Acid Coenzyme A Ligase (EC 6.2.1.3), encoded by LOC111653979 or ENSSLDG00000001564 or LOC111651836 or ENSSLDG00000003461 or acsl1a or acsbg2 or acsl5 or acsl3b or LOC111667608 or acsl4a or acsbg1.
- AMP + PPi + tetracosanoyl-CoA <=> ATP + CoA + lignocerate in the endoplasmic reticulum. Long-Chain-Fatty-Acid Coenzyme A Ligase (EC 6.2.1.3), encoded by LOC111653979 or ENSSLDG00000001564 or LOC111651836 or ENSSLDG00000003461 or acsl1a or acsbg2 or acsl5 or acsl3b or LOC111667608 or acsl4a or acsbg1.
- (15Z)-tetracosenoyl-CoA + AMP + PPi <=> ATP + CoA + nervonic acid in the endoplasmic reticulum. Long-Chain-Fatty-Acid Coenzyme A Ligase (EC 6.2.1.3), encoded by LOC111653979 or ENSSLDG00000001564 or LOC111651836 or ENSSLDG00000003461 or acsl1a or acsbg2 or acsl5 or acsl3b or LOC111667608 or acsl4a or acsbg1.
- AMP + hexacosanoyl-CoA + PPi <=> ATP + cerotic acid + CoA in the endoplasmic reticulum. Long-Chain-Fatty-Acid Coenzyme A Ligase (EC 6.2.1.3), encoded by LOC111653979 or ENSSLDG00000001564 or LOC111651836 or ENSSLDG00000003461 or acsl1a or acsbg2 or acsl5 or acsl3b or LOC111667608 or acsl4a or acsbg1.
- AMP + hexacosenoyl-CoA + PPi <=> ATP + CoA + ximenic acid in the endoplasmic reticulum. Long-Chain-Fatty-Acid Coenzyme A Ligase (EC 6.2.1.3), encoded by LOC111653979 or ENSSLDG00000001564 or LOC111651836 or ENSSLDG00000003461 or acsl1a or acsbg2 or acsl5 or acsl3b or LOC111667608 or acsl4a or acsbg1.
- AMP + linolenoyl-CoA + PPi <=> ATP + CoA + linolenate in the endoplasmic reticulum. HMR_2981 (EC 6.2.1.3), encoded by LOC111653979 or ENSSLDG00000001564 or LOC111651836 or ENSSLDG00000003461 or acsl1a or acsbg2 or acsl5 or acsl3b or LOC111667608 or acsl4a or acsbg1.
- (6Z,9Z,12Z,15Z)-octadecatetraenoyl-CoA + AMP + PPi <=> ATP + CoA + stearidonic acid in the endoplasmic reticulum. Long-Chain-Fatty-Acid Coenzyme A Ligase (EC 6.2.1.3), encoded by LOC111653979 or ENSSLDG00000001564 or LOC111651836 or ENSSLDG00000003461 or acsl1a or acsbg2 or acsl5 or acsl3b or LOC111667608 or acsl4a or acsbg1.
- (8Z,11Z,14Z,17Z)-eicosatetraenoyl-CoA + AMP + PPi <=> ATP + CoA + omega-3-arachidonic acid in the endoplasmic reticulum. Long-Chain-Fatty-Acid Coenzyme A Ligase (EC 6.2.1.3), encoded by LOC111653979 or ENSSLDG00000001564 or LOC111651836 or ENSSLDG00000003461 or acsl1a or acsbg2 or acsl5 or acsl3b or LOC111667608 or acsl4a or acsbg1.
- (5Z,8Z,11Z,14Z,17Z)-eicosapentaenoyl-CoA + AMP + PPi <=> ATP + CoA + EPA in the endoplasmic reticulum. HMR_2984 (EC 6.2.1.3), encoded by LOC111653979 or ENSSLDG00000001564 or LOC111651836 or ENSSLDG00000003461 or acsl1a or acsbg2 or acsl5 or acsl3b or LOC111667608 or acsl4a or acsbg1. PMID 10479480, 9784915.
- (7Z,10Z,13Z,16Z,19Z)-docosapentaenoyl-CoA + AMP + PPi <=> ATP + CoA + DPA in the endoplasmic reticulum. Long-Chain-Fatty-Acid Coenzyme A Ligase (EC 6.2.1.3), encoded by LOC111653979 or ENSSLDG00000001564 or LOC111651836 or ENSSLDG00000003461 or acsl1a or acsbg2 or acsl5 or acsl3b or LOC111667608 or acsl4a or acsbg1.
- (9Z,12Z,15Z,18Z,21Z)-TPA + ATP + CoA <=> (9Z,12Z,15Z,18Z,21Z)-tetracosapentaenoyl-CoA + AMP + PPi in the endoplasmic reticulum. Long-Chain-Fatty-Acid Coenzyme A Ligase (EC 6.2.1.3), encoded by LOC111653979 or ENSSLDG00000001564 or LOC111651836 or ENSSLDG00000003461 or acsl1a or acsbg2 or acsl5 or acsl3b or LOC111667608 or acsl4a or acsbg1.
- (6Z,9Z,12Z,15Z,18Z,21Z)-THA + ATP + CoA <=> (6Z,9Z,12Z,15Z,18Z,21Z)-tetracosahexaenoyl-CoA + AMP + PPi in the endoplasmic reticulum. HMR_2987 (EC 6.2.1.3), encoded by LOC111653979 or ENSSLDG00000001564 or LOC111651836 or ENSSLDG00000003461 or acsl1a or acsbg2 or acsl5 or acsl3b or LOC111667608 or acsl4a or acsbg1. PMID 9784915.
- (4Z,7Z,10Z,13Z,16Z,19Z)-docosahexaenoyl-CoA + AMP + PPi <=> ATP + CoA + DHA in the endoplasmic reticulum. Long-Chain-Fatty-Acid Coenzyme A Ligase (EC 6.2.1.3), encoded by LOC111653979 or ENSSLDG00000001564 or LOC111651836 or ENSSLDG00000003461 or acsl1a or acsbg2 or acsl5 or acsl3b or LOC111667608 or acsl4a or acsbg1.
- (11Z,14Z,17Z)-eicosatrienoic acid + ATP + CoA <=> (11Z,14Z,17Z)-eicosatrienoyl-CoA + AMP + PPi in the endoplasmic reticulum. Long-Chain-Fatty-Acid Coenzyme A Ligase (EC 6.2.1.3), encoded by LOC111653979 or ENSSLDG00000001564 or LOC111651836 or ENSSLDG00000003461 or acsl1a or acsbg2 or acsl5 or acsl3b or LOC111667608 or acsl4a or acsbg1.
- 13,16,19-docosatrienoic acid + ATP + CoA <=> 13,16,19-docosatrienoyl-CoA + AMP + PPi in the endoplasmic reticulum. Long-Chain-Fatty-Acid Coenzyme A Ligase (EC 6.2.1.3), encoded by LOC111653979 or ENSSLDG00000001564 or LOC111651836 or ENSSLDG00000003461 or acsl1a or acsbg2 or acsl5 or acsl3b or LOC111667608 or acsl4a or acsbg1.
- AMP + linoleoyl-CoA + PPi <=> ATP + CoA + linoleate in the endoplasmic reticulum. HMR_2991 (EC 6.2.1.3), encoded by LOC111653979 or ENSSLDG00000001564 or LOC111651836 or ENSSLDG00000003461 or acsl1a or acsbg2 or acsl5 or acsl3b or LOC111667608 or acsl4a or acsbg1. PMID 8584017.
- AMP + gamma-linolenoyl-CoA + PPi <=> ATP + CoA + gamma-linolenate in the endoplasmic reticulum. HMR_2992 (EC 6.2.1.3), encoded by LOC111653979 or ENSSLDG00000001564 or LOC111651836 or ENSSLDG00000003461 or acsl1a or acsbg2 or acsl5 or acsl3b or LOC111667608 or acsl4a or acsbg1. PMID 8584017.
- AMP + dihomo-gamma-linolenoyl-CoA + PPi <=> ATP + CoA + dihomo-gamma-linolenate in the endoplasmic reticulum. Long-Chain-Fatty-Acid Coenzyme A Ligase (EC 6.2.1.3), encoded by LOC111653979 or ENSSLDG00000001564 or LOC111651836 or ENSSLDG00000003461 or acsl1a or acsbg2 or acsl5 or acsl3b or LOC111667608 or acsl4a or acsbg1.
- AMP + arachidonyl-CoA + PPi <=> arachidonate + ATP + CoA in the endoplasmic reticulum. HMR_2996 (EC 6.2.1.3), encoded by LOC111653979 or ENSSLDG00000001564 or LOC111651836 or ENSSLDG00000003461 or acsl1a or acsbg2 or acsl5 or acsl3b or LOC111667608 or acsl4a or acsbg1. PMID 8584017, 12525535, 11889465.
- (7Z,10Z,13Z,16Z)-docosatetraenoyl-CoA + AMP + PPi <=> adrenic acid + ATP + CoA in the endoplasmic reticulum. Long-Chain-Fatty-Acid Coenzyme A Ligase (EC 6.2.1.3), encoded by LOC111653979 or ENSSLDG00000001564 or LOC111651836 or ENSSLDG00000003461 or acsl1a or acsbg2 or acsl5 or acsl3b or LOC111667608 or acsl4a or acsbg1.
- (9Z,12Z,15Z,18Z)-TTA + ATP + CoA <=> (9Z,12Z,15Z,18Z)-tetracosatetraenoyl-CoA + AMP + PPi in the endoplasmic reticulum. Long-Chain-Fatty-Acid Coenzyme A Ligase (EC 6.2.1.3), encoded by LOC111653979 or ENSSLDG00000001564 or LOC111651836 or ENSSLDG00000003461 or acsl1a or acsbg2 or acsl5 or acsl3b or LOC111667608 or acsl4a or acsbg1.
- (6Z,9Z,12Z,15Z,18Z)-TPA + ATP + CoA <=> (6Z,9Z,12Z,15Z,18Z)-tetracosapentaenoyl-CoA + AMP + PPi in the endoplasmic reticulum. HMR_3000 (EC 6.2.1.3), encoded by LOC111653979 or ENSSLDG00000001564 or LOC111651836 or ENSSLDG00000003461 or acsl1a or acsbg2 or acsl5 or acsl3b or LOC111667608 or acsl4a or acsbg1. PMID 10479480, 9784915.
- (4Z,7Z,10Z,13Z,16Z)-DPA + ATP + CoA <=> (4Z,7Z,10Z,13Z,16Z)-docosapentaenoyl-CoA + AMP + PPi in the endoplasmic reticulum. Long-Chain-Fatty-Acid Coenzyme A Ligase (EC 6.2.1.3), encoded by LOC111653979 or ENSSLDG00000001564 or LOC111651836 or ENSSLDG00000003461 or acsl1a or acsbg2 or acsl5 or acsl3b or LOC111667608 or acsl4a or acsbg1.
- (11Z,14Z)-eicosadienoic acid + ATP + CoA <=> (11Z,14Z)-eicosadienoyl-CoA + AMP + PPi in the endoplasmic reticulum. Long-Chain-Fatty-Acid Coenzyme A Ligase (EC 6.2.1.3), encoded by LOC111653979 or ENSSLDG00000001564 or LOC111651836 or ENSSLDG00000003461 or acsl1a or acsbg2 or acsl5 or acsl3b or LOC111667608 or acsl4a or acsbg1.
- (13Z,16Z)-docosadienoic acid + ATP + CoA <=> (13Z,16Z)-docosadienoyl-CoA + AMP + PPi in the endoplasmic reticulum. Long-Chain-Fatty-Acid Coenzyme A Ligase (EC 6.2.1.3), encoded by LOC111653979 or ENSSLDG00000001564 or LOC111651836 or ENSSLDG00000003461 or acsl1a or acsbg2 or acsl5 or acsl3b or LOC111667608 or acsl4a or acsbg1.

Genes: LOC111653979, ENSSLDG00000001564, LOC111651836, ENSSLDG00000003461, acsl1a, acsbg2, acsl5, acsl3b, LOC111667608, acsl4a, acsbg1, LOC111668437, LOC111668423, acot20